Glycolysis in Nocardiopsis composta

Class: Carbohydrate degradation. Proteins placed by automatic annotation (unreviewed entries).

Sub-pathway: D-glyceraldehyde 3-phosphate and glycerone phosphate from D-glucose
Step 3 of 4: diphosphate--fructose-6-phosphate 1-phosphotransferase (EC 2.7.1.90). Genes: pfp (HDA36_005853, A0A7W8QTJ4)
  beta-D-fructose 6-phosphate + diphosphate = beta-D-fructose 1,6-bisphosphate + phosphate + H(+) [RHEA:13613]
Step 4 of 4: fructose-bisphosphate aldolase (EC 4.1.2.13). Genes: HDA36_003515 (A0A7W8QPX8)
  beta-D-fructose 1,6-bisphosphate = D-glyceraldehyde 3-phosphate + dihydroxyacetone phosphate [RHEA:14729]

Sub-pathway: D-glyceraldehyde 3-phosphate from glycerone phosphate
Step 1 of 1: triose-phosphate isomerase (EC 5.3.1.1). Genes: tpiA (HDA36_001970, A0A7W8QM01), HDA36_001492 (A0A7W8VCX2)
  D-glyceraldehyde 3-phosphate = dihydroxyacetone phosphate [RHEA:18585]

Sub-pathway: pyruvate from D-glyceraldehyde 3-phosphate
Step 2 of 5: phosphoglycerate kinase (EC 2.7.2.3). Genes: pgk (HDA36_001971, A0A7W8QK20)
  (2R)-3-phosphoglycerate + ATP = (2R)-3-phospho-glyceroyl phosphate + ADP [RHEA:14801]
Step 3 of 5: phosphoglycerate mutase (2,3-diphosphoglycerate-dependent) (EC 5.4.2.11); phosphoglycerate mutase (2,3-diphosphoglycerate-independent) (EC 5.4.2.12). Genes: gpmA (HDA36_004192, A0A7W8VFH1)
  (2R)-2-phosphoglycerate = (2R)-3-phosphoglycerate [RHEA:15901]
Step 4 of 5: phosphopyruvate hydratase (EC 4.2.1.11). Genes: eno (HDA36_004579, A0A7W8QQ23)
  (2R)-2-phosphoglycerate = phosphoenolpyruvate + H2O [RHEA:10164]
Step 5 of 5: pyruvate kinase (EC 2.7.1.40). Genes: HDA36_006007 (A0A7W8QSR5)
  pyruvate + ATP = phosphoenolpyruvate + ADP + H(+) [RHEA:18157]
